L-cysteine biosynthesis in Jeotgalibacillus salarius

Class: Amino-acid biosynthesis. Proteins placed by automatic annotation (unreviewed entries).

Sub-pathway: L-cysteine from L-serine
Step 1 of 2: serine O-acetyltransferase (EC 2.3.1.30). Genes: cysE (E2626_15470, A0A4Y8L8U1)
  L-serine + acetyl-CoA = O-acetyl-L-serine + CoA [RHEA:24560]
Step 2 of 2: cysteine synthase (EC 2.5.1.47). Genes: cysK (E2626_16000, A0A4Y8L6I4), cysK (E2626_15775, A0A4Y8L872)
  O-acetyl-L-serine + hydrogen sulfide = L-cysteine + acetate [RHEA:14829]
